A KEGG organism pathway
Organism: Sporomusa termitida (Prokaryotes > Bacteria > other Bacillota > Sporomusa)
The steps and any description are KEGG's general ones. This genome's genes are matched to them by orthology.

Reaction sequence 1:
1. 5-Phospho-alpha-D-ribose 1-diphosphate <=> 1-(5-Phospho-D-ribosyl)-ATP. 1-(5-Phospho-D-ribosyl)-ATP + Diphosphate <=> ATP + 5-Phospho-alpha-D-ribose 1-diphosphate (R01071, EC 2.4.2.17). Catalysed by ATP phosphoribosyltransferase: hisG (SPTER_28830); ATP phosphoribosyltransferase regulatory subunit: hisZ (SPTER_28860).
2. 1-(5-Phospho-D-ribosyl)-ATP => Phosphoribosyl-AMP. 1-(5-Phospho-D-ribosyl)-ATP + H2O <=> Phosphoribosyl-AMP + Diphosphate (R04035, EC 3.6.1.31). Catalysed by phosphoribosyl-AMP cyclohydrolase / phosphoribosyl-ATP pyrophosphohydrolase: hisI (SPTER_28760).
3. Phosphoribosyl-AMP => 5-(5-Phospho-D-ribosylaminoformimino)-1-(5-phosphoribosyl)-imidazole-4-carboxamide. Phosphoribosyl-AMP + H2O <=> 5-(5-Phospho-D-ribosylaminoformimino)-1-(5-phosphoribosyl)-imidazole-4-carboxamide (R04037, EC 3.5.4.19). Catalysed by phosphoribosyl-AMP cyclohydrolase / phosphoribosyl-ATP pyrophosphohydrolase: hisI.
4. 5-(5-Phospho-D-ribosylaminoformimino)-1-(5-phosphoribosyl)-imidazole-4-carboxamide <=> N-(5'-Phospho-D-1'-ribulosylformimino)-5-amino-1-(5''-phospho-D-ribosyl)-4-imidazolecarboxamide (R04640, EC 5.3.1.16). Catalysed by phosphoribosylformimino-5-aminoimidazole carboxamide ribotide isomerase: hisA (SPTER_28780).
5. N-(5'-Phospho-D-1'-ribulosylformimino)-5-amino-1-(5''-phospho-D-ribosyl)-4-imidazolecarboxamide => D-erythro-1-(Imidazol-4-yl)glycerol 3-phosphate. N-(5'-Phospho-D-1'-ribulosylformimino)-5-amino-1-(5''-phospho-D-ribosyl)-4-imidazolecarboxamide + L-Glutamine <=> D-erythro-1-(Imidazol-4-yl)glycerol 3-phosphate + 1-(5'-Phosphoribosyl)-5-amino-4-imidazolecarboxamide + L-Glutamate (R04558, EC 4.3.2.10). Catalysed by imidazole glycerol-phosphate synthase subunit HisF: hisF (SPTER_28770); imidazole glycerol-phosphate synthase subunit HisH: hisH (SPTER_28790).
6. D-erythro-1-(Imidazol-4-yl)glycerol 3-phosphate => 3-(Imidazol-4-yl)-2-oxopropyl phosphate. D-erythro-1-(Imidazol-4-yl)glycerol 3-phosphate <=> 3-(Imidazol-4-yl)-2-oxopropyl phosphate + H2O (R03457, EC 4.2.1.19). Catalysed by imidazoleglycerol-phosphate dehydratase: hisB (SPTER_28800).
7. 3-(Imidazol-4-yl)-2-oxopropyl phosphate <=> L-Histidinol phosphate. L-Histidinol phosphate + 2-Oxoglutarate <=> 3-(Imidazol-4-yl)-2-oxopropyl phosphate + L-Glutamate (R03243, EC 2.6.1.9). Catalysed by histidinol-phosphate aminotransferase: hisC_2 (SPTER_28810).
8. L-Histidinol phosphate => L-Histidinol. L-Histidinol phosphate + H2O <=> L-Histidinol + Orthophosphate (R03013, EC 3.1.3.15). Catalysed by histidinol-phosphatase (PHP family): hisK (SPTER_35710).
9. L-Histidinol => L-Histidinal. L-Histidinol + NAD+ <=> L-Histidinal + NADH + H+ (R03012, EC 1.1.1.23). Catalysed by histidinol dehydrogenase: hisD (SPTER_28820).
10. L-Histidinal => L-Histidine. L-Histidinal + H2O + NAD+ <=> L-Histidine + NADH + H+ (R01163, EC 1.1.1.23). Catalysed by histidinol dehydrogenase: hisD.

Reaction sequence 2 (genes listed for only part of it):
1. L-Histidine => Urocanate. L-Histidine <=> Urocanate + Ammonia (R01168, EC 4.3.1.3). Catalysed by histidine ammonia-lyase: hutH_1 (SPTER_05540), hutH_2 (SPTER_36320), hutH_3 (SPTER_38430), hutH_4 (SPTER_39720).
2. Urocanate => 4-Imidazolone-5-propanoate. 4-Imidazolone-5-propanoate <=> Urocanate + H2O (R02914, EC 4.2.1.49). Catalysed by urocanate hydratase: hutU (SPTER_12820).
3. 4-Imidazolone-5-propanoate => N-Formimino-L-glutamate. 4-Imidazolone-5-propanoate + H2O <=> N-Formimino-L-glutamate (R02288, EC 3.5.2.7). Catalysed by imidazolonepropionase: hutI_1 (SPTER_12830).
4. N-Formimino-L-glutamate => N-Formyl-L-glutamate. Reaction R02286. No gene is listed for this step.
5. N-Formyl-L-glutamate => L-Glutamate. Reaction R00525. No gene is listed for this step.
  Alternative to steps 4-5: N-Formimino-L-glutamate => L-Glutamate. N-Formimino-L-glutamate + H2O <=> L-Glutamate + Formamide (R02285, EC 3.5.3.8). Catalysed by formiminoglutamase: hutG_1 (SPTER_02860). Alternatively: 5-Formiminotetrahydrofolate + L-Glutamate <=> Tetrahydrofolate + N-Formimino-L-glutamate (R02287, EC 2.1.2.5). Catalysed by glutamate formiminotransferase / 5-formyltetrahydrofolate cyclo-ligase: SPTER_12840.

Compounds on the reference map, across all species:
L-Glutamate; 2-Oxoglutarate; L-Aspartate; 5-Phospho-alpha-D-ribose 1-diphosphate; L-Histidine; Carnosine; Histamine; N-Formimino-L-glutamate; Urocanate; L-Histidinol; N-Formyl-L-aspartate; N-Formyl-L-glutamate; L-Histidinol phosphate; N(pi)-Methyl-L-histidine; beta-Alanyl-N(pi)-methyl-L-histidine; 3-(Imidazol-4-yl)-2-oxopropyl phosphate; L-Histidinal; 1-(5-Phospho-D-ribosyl)-ATP; Phosphoribosyl-AMP; Imidazole-4-acetate; Imidazol-5-yl-pyruvate; N-Formimino-L-aspartate; 4-Imidazolone-5-propanoate; 1-(5-Phosphoribosyl)imidazole-4-acetate; D-erythro-1-(Imidazol-4-yl)glycerol 3-phosphate; 1-(5'-Phosphoribosyl)-5-amino-4-imidazolecarboxamide; 5-(5-Phospho-D-ribosylaminoformimino)-1-(5-phosphoribosyl)-imidazole-4-carboxamide; N-(5'-Phospho-D-1'-ribulosylformimino)-5-amino-1-(5''-phospho-D-ribosyl)-4-imidazolecarboxamide; N-Methylhistamine; Imidazole-4-acetaldehyde; (1-Ribosylimidazole)-4-acetate; 4-Imidazolone-5-acetate; 4-(beta-Acetylaminoethyl)imidazole; Hydantoin-5-propionate; Imidazole lactate; Ergothioneine; Thiourocanic acid; 4-Oxoglutaramate; Hercynine; Methylimidazole acetaldehyde; Methylimidazoleacetic acid; N-Carbamyl-L-glutamate; Isoglutamine; Formylisoglutamine; Dihydrourocanate; S-(Hercyn-2-yl)-L-cysteine S-oxide; gamma-L-Glutamyl-S-(hercyn-2-yl)-L-cysteine S-oxide

Name of this pathway: Histidine metabolism - Sporomusa termitida
KEGG pathway sted00340
Class: Metabolism > Amino acid metabolism

Modules complete in this genome:
  Histidine biosynthesis, PRPP => histidine (M00026)
  Histidine degradation, histidine => N-formiminoglutamate => glutamate (M00045)

Related pathways:
  Pentose phosphate pathway; Purine metabolism; Alanine, aspartate and glutamate metabolism
